Organism: Triticum aestivum
Source: MapMan bin assignment (PLAZA 5.0)

Glucosinolate biosynthesis (65):
- LOC123191140 (3-isopropylmalate dehydrogenase 2, chloroplastic)
- LOC123158178 (tyrosine N-monooxygenase-like)
- LOC123040956 (tyrosine N-monooxygenase-like)
- TraesCS6A03G0189900
- LOC123116847 (trans-cinnamate:CoA ligase, peroxisomal-like)
- LOC123167847 (tyrosine N-monooxygenase-like)
- LOC123104769 (trans-cinnamate:CoA ligase, peroxisomal-like)
- LOC123126171 (tyrosine N-monooxygenase-like)
- LOC123115314 (tyrosine N-monooxygenase-like)
- LOC123101360 (gamma-glutamyl peptidase 3-like)
- LOC123116891 (trans-cinnamate:CoA ligase, peroxisomal-like)
- LOC123050805 (trans-cinnamate:CoA ligase, peroxisomal-like)
- LOC123144990 (3-isopropylmalate dehydratase small subunit 1)
- LOC123114808 (gamma-glutamyl peptidase 3)
- LOC123101359 (gamma-glutamyl peptidase 3-like)
- LOC123133663 (tyrosine N-monooxygenase-like)
- LOC123050807 (trans-cinnamate:CoA ligase, peroxisomal-like)
- LOC123153217 (tyrosine N-monooxygenase-like)
- LOC123125478 (benzoate--CoA ligase, peroxisomal-like)
- LOC123089404 (trans-cinnamate:CoA ligase, peroxisomal)
- LOC123116864 (trans-cinnamate:CoA ligase, peroxisomal-like)
- TraesCS5D03G0534800
- LOC123135973 (3-isopropylmalate dehydratase large subunit, chloroplastic)
- TraesCS7D03G0957600
- TraesCS3B03G0882100
- LOC123087255 (gamma-glutamyl peptidase 5)
- TraesCS6A03G0247400
- LOC123130467 (gamma-glutamyl peptidase 5)
- LOC123064221 (3-isopropylmalate dehydrogenase 2, chloroplastic)
- LOC123098858 (trans-cinnamate:CoA ligase, peroxisomal)
- TraesCS5D03G1169000
- LOC123184966 (tyrosine N-monooxygenase-like)
- LOC123120584 (gamma-glutamyl peptidase 3-like)
- LOC123114806 (gamma-glutamyl peptidase 3-like)
- LOC123131953 (3-isopropylmalate dehydratase large subunit, chloroplastic)
- LOC123047518 (3-isopropylmalate dehydrogenase 2, chloroplastic)
- LOC123143470 (3-isopropylmalate dehydratase large subunit, chloroplastic)
- LOC123055314 (3-isopropylmalate dehydrogenase 2, chloroplastic)
- LOC123186710 (trans-cinnamate:CoA ligase, peroxisomal-like)
- LOC123058645 (tyrosine N-monooxygenase)
- LOC123090702 (gamma-glutamyl peptidase 5)
- LOC123082655 (tyrosine N-monooxygenase-like)
- TraesCS7D03G0457800
- LOC123086607 (trans-cinnamate:CoA ligase, peroxisomal)
- LOC123039366 (tyrosine N-monooxygenase-like)
- LOC123127898 (3-isopropylmalate dehydratase small subunit 1)
- TraesCS7D03G0957500
- LOC123108296 (trans-cinnamate:CoA ligase, peroxisomal)
- LOC123120582 (gamma-glutamyl peptidase 3)
- LOC123171291 (tyrosine N-monooxygenase-like)
- LOC123115317 (tyrosine N-monooxygenase-like)
- TraesCS7B03G0842200
- LOC123141446 (tyrosine N-monooxygenase-like)
- LOC123095714 (gamma-glutamyl peptidase 5)
- LOC123120586 (gamma-glutamyl peptidase 3-like)
- LOC123114807 (gamma-glutamyl peptidase 3-like)
- LOC123125420 (trans-cinnamate:CoA ligase, peroxisomal-like)
- LOC123073544 (3-isopropylmalate dehydrogenase 2, chloroplastic-like)
- LOC123044105 (3-isopropylmalate dehydratase large subunit, chloroplastic)
- LOC123141333 (gamma-glutamyl peptidase 5)
- LOC123048979 (tyrosine N-monooxygenase-like)
- LOC123137736 (3-isopropylmalate dehydratase small subunit 1)
- LOC123121201 (tyrosine N-monooxygenase-like)
- LOC123133956 (gamma-glutamyl peptidase 5)
- LOC123074835 (tyrosine N-monooxygenase)

Glucosinolate degradation (8):
- LOC100682473 (bifunctional nitrilase/nitrile hydratase NIT4)
- LOC123127803 (bifunctional nitrilase/nitrile hydratase NIT4)
- LOC123127804 (bifunctional nitrilase/nitrile hydratase NIT4)
- LOC123137562 (bifunctional nitrilase/nitrile hydratase NIT4)
- LOC123137563 (bifunctional nitrilase/nitrile hydratase NIT4)
- LOC123137564 (bifunctional nitrilase/nitrile hydratase NIT4)
- LOC123144908 (bifunctional nitrilase/nitrile hydratase NIT4)
- LOC123144909 (bifunctional nitrilase/nitrile hydratase NIT4)

MapMan bin: Clade-specific metabolism > Brassicaceae
Identifier: 30.1
Parent bin: Clade-specific metabolism
Child terms with annotated genes: Clade-specific metabolism > Brassicaceae > glucosinolate biosynthesis (65); Clade-specific metabolism > Brassicaceae > glucosinolate degradation (8)
